Caffeine metabolism - Solea senegalensis (Senegalese sole)
KEGG pathway ssen00232
Organism: Solea senegalensis (Senegalese sole) (Eukaryotes > Animals > Fishes > other Teleostei)
Projected from a reference pathway through KEGG orthologs, so not all of it need apply to this organism.
Class: Metabolism > Biosynthesis of other secondary metabolites

## Reactions
- 1-Methylxanthine => 1-Methyluric acid. 1-Methylxanthine + H2O + Oxygen <=> 1-Methyluric acid + Hydrogen peroxide (R07942, EC 1.17.3.2). Catalysed by xanthine dehydrogenase/oxidase: xdh (122765558).
- 1,3,7-Trimethyluric acid => 3,6,8-Trimethylallantoin. 1,3,7-Trimethyluric acid + Oxygen + 2 H2O <=> 3,6,8-Trimethylallantoin + CO2 + Hydrogen peroxide (R07981, EC 1.7.3.3). Catalysed by urate oxidase: uox (122780818).
- 1,7-Dimethylxanthine <=> 5-Acetylamino-6-formylamino-3-methyluracil (R07940, EC 2.3.1.5). Catalysed by arylamine N-acetyltransferase: si:dkey-78a14.4 (122772820).
- 1,7-Dimethylxanthine => 1,7-Dimethyluric acid. 1,7-Dimethylxanthine + Oxygen + H2O <=> 1,7-Dimethyluric acid + Hydrogen peroxide (R07977, EC 1.17.3.2). Catalysed by xanthine dehydrogenase/oxidase: xdh.
- Theobromine => 3,7-Dimethyluric acid. Theobromine + H2O + Oxygen <=> 3,7-Dimethyluric acid + Hydrogen peroxide (R07978, EC 1.17.3.2). Catalysed by xanthine dehydrogenase/oxidase: xdh.
- 7-Methylxanthine => 7-Methyluric acid. 7-Methylxanthine + Oxygen + H2O <=> 7-Methyluric acid + Hydrogen peroxide (R07979, EC 1.17.3.2). Catalysed by xanthine dehydrogenase/oxidase: xdh.
